Organism: Magnolia biondii
Source: MapMan bin assignment (PLAZA 5.0)

Quality control (115):
MBI16_g36496_MAGBIO, MBI05_g10280_MAGBIO, MBI06_g17071_MAGBIO, MBI02_g27289_MAGBIO, MBI06_g46426_MAGBIO, MBI04_g26967_MAGBIO, MBI06_g27444_MAGBIO, MBI18_g33627_MAGBIO, MBI05_g08791_MAGBIO, MBI11_g23190_MAGBIO, MBI05_g33510_MAGBIO, MBI04_g35777_MAGBIO, MBI19_g29882_MAGBIO, MBI16_g26375_MAGBIO, MBI19_g37728_MAGBIO, MBI18_g19855_MAGBIO, MBI19_g37400_MAGBIO, MBI02_g26598_MAGBIO, MBI06_g15771_MAGBIO, MBI11_g14403_MAGBIO, MBI18_g08109_MAGBIO, MBI10_g00751_MAGBIO, MBI04_g20821_MAGBIO, MBI15_g28808_MAGBIO, MBI01_g32840_MAGBIO,
MBI05_g10091_MAGBIO, MBI01_g32837_MAGBIO, MBI05_g40735_MAGBIO, MBI02_g26436_MAGBIO, MBI07_g26355_MAGBIO, MBI04_g10461_MAGBIO, MBI13_g09209_MAGBIO, MBI03_g21085_MAGBIO, MBI05_g23632_MAGBIO, MBI05_g00398_MAGBIO, MBI03_g05510_MAGBIO, MBI16_g36845_MAGBIO, MBI18_g33632_MAGBIO, MBI11_g04258_MAGBIO, MBI04_g09532_MAGBIO, MBI02_g22108_MAGBIO, MBI04_g44680_MAGBIO, MBI01_g33726_MAGBIO, MBI12_g40233_MAGBIO, MBI07_g38300_MAGBIO, MBI05_g38473_MAGBIO, MBI19_g29439_MAGBIO, MBI15_g25705_MAGBIO, MBI05_g10662_MAGBIO, MBI13_g30265_MAGBIO,
MBI02_g18296_MAGBIO, MBI05_g35626_MAGBIO, MBI12_g45863_MAGBIO, MBI19_g17405_MAGBIO, MBI16_g35586_MAGBIO, MBI10_g16805_MAGBIO, MBI14_g31249_MAGBIO, MBI02_g10102_MAGBIO, MBI06_g19435_MAGBIO, MBI18_g31668_MAGBIO, MBI15_g38429_MAGBIO, MBI18_g11483_MAGBIO, MBI12_g16190_MAGBIO, MBI04_g19003_MAGBIO, MBI13_g01669_MAGBIO, MBI19_g07496_MAGBIO, MBI06_g33537_MAGBIO, MBI07_g43660_MAGBIO, MBI18_g24149_MAGBIO, MBI14_g11695_MAGBIO, MBI05_g22900_MAGBIO, MBI19_g34085_MAGBIO, MBI05_g10661_MAGBIO, MBI05_g33509_MAGBIO, MBI07_g18520_MAGBIO,
MBI06_g06707_MAGBIO, MBI18_g43580_MAGBIO, MBI02_g22116_MAGBIO, MBI10_g17800_MAGBIO, MBI05_g02677_MAGBIO, MBI06_g04399_MAGBIO, MBI11_g02051_MAGBIO, MBI03_g22262_MAGBIO, MBI05_g02681_MAGBIO, MBI18_g31934_MAGBIO, MBI19_g30305_MAGBIO, MBI04_g42541_MAGBIO, MBI11_g16041_MAGBIO, MBI16_g18969_MAGBIO, MBI05_g06547_MAGBIO, MBI14_g11782_MAGBIO, MBI04_g24601_MAGBIO, MBI19_g19208_MAGBIO, MBI18_g25896_MAGBIO, MBI03_g18943_MAGBIO, MBI07_g11054_MAGBIO, MBI05_g02678_MAGBIO, MBI04_g26646_MAGBIO, MBI05_g23631_MAGBIO, MBI19_g34084_MAGBIO,
MBI04_g24600_MAGBIO, MBI16_g07655_MAGBIO, MBI06_g08615_MAGBIO, MBI05_g02680_MAGBIO, MBI11_g01738_MAGBIO, MBI15_g41550_MAGBIO, MBI05_g23630_MAGBIO, MBI13_g01702_MAGBIO, MBI14_g37596_MAGBIO, MBI18_g48144_MAGBIO, MBI06_g02571_MAGBIO, MBI15_g03390_MAGBIO, MBI13_g05977_MAGBIO, MBI02_g10556_MAGBIO, MBI16_g10453_MAGBIO

Ubiquitin-proteasome system (531):
MBI05_g07869_MAGBIO, MBI09_g03516_MAGBIO, MBI06_g32177_MAGBIO, MBI17_g24661_MAGBIO, MBI05_g11572_MAGBIO, MBI02_g41662_MAGBIO, MBI14_g08078_MAGBIO, MBI03_g26652_MAGBIO, MBI05_g22882_MAGBIO, MBI16_g36056_MAGBIO, MBI11_g19363_MAGBIO, MBI12_g47886_MAGBIO, MBI07_g19317_MAGBIO, MBI05_g10670_MAGBIO, MBI02_g14232_MAGBIO, MBI07_g39840_MAGBIO, MBI04_g35562_MAGBIO, MBI18_g38095_MAGBIO, MBI11_g18546_MAGBIO, MBI18_g37679_MAGBIO, MBI19_g13202_MAGBIO, MBI05_g16045_MAGBIO, MBI13_g35416_MAGBIO, MBI08_g05568_MAGBIO, MBI14_g12729_MAGBIO,
MBI04_g21143_MAGBIO, MBI09_g26154_MAGBIO, MBI02_g35764_MAGBIO, MBI16_g27902_MAGBIO, MBI16_g10977_MAGBIO, MBI16_g23304_MAGBIO, MBI06_g14248_MAGBIO, MBI11_g32384_MAGBIO, MBI04_g20977_MAGBIO, MBI13_g01683_MAGBIO, MBI19_g33853_MAGBIO, MBI15_g03477_MAGBIO, MBI14_g23870_MAGBIO, MBI04_g07222_MAGBIO, MBI01_g24450_MAGBIO, MBI08_g12716_MAGBIO, MBI14_g32124_MAGBIO, MBI06_g26009_MAGBIO, MBI16_g29050_MAGBIO, MBI19_g32361_MAGBIO, MBI12_g03917_MAGBIO, MBI05_g34357_MAGBIO, MBI11_g40785_MAGBIO, MBI10_g04883_MAGBIO, MBI02_g03071_MAGBIO,
MBI08_g37960_MAGBIO, MBI05_g32279_MAGBIO, MBI10_g18260_MAGBIO, MBI14_g32935_MAGBIO, MBI01_g39017_MAGBIO, MBI18_g10204_MAGBIO, MBI02_g23562_MAGBIO, MBI16_g32073_MAGBIO, MBI15_g14877_MAGBIO, MBI03_g21545_MAGBIO, MBI06_g42852_MAGBIO, MBI10_g37694_MAGBIO, MBI05_g08200_MAGBIO, MBI16_g04470_MAGBIO, MBI04_g06930_MAGBIO, MBI17_g08366_MAGBIO, MBI19_g46781_MAGBIO, MBI18_g28949_MAGBIO, MBI10_g18940_MAGBIO, MBI19_g40831_MAGBIO, MBI05_g23386_MAGBIO, MBI06_g03313_MAGBIO, MBI16_g14677_MAGBIO, MBI06_g04298_MAGBIO, MBI02_g40083_MAGBIO,
MBI18_g02836_MAGBIO, MBI19_g44633_MAGBIO, MBI18_g12048_MAGBIO, MBI07_g27402_MAGBIO, MBI14_g08035_MAGBIO, MBI06_g05239_MAGBIO, MBI14_g06364_MAGBIO, MBI05_g02398_MAGBIO, MBI04_g32675_MAGBIO, MBI03_g21264_MAGBIO, MBI10_g20268_MAGBIO, MBI17_g24509_MAGBIO, MBI05_g34496_MAGBIO, MBI19_g13195_MAGBIO, MBI04_g35277_MAGBIO, MBI14_g32962_MAGBIO, MBI10_g30422_MAGBIO, MBI11_g10483_MAGBIO, MBI12_g15172_MAGBIO, MBI19_g37418_MAGBIO, MBI13_g06835_MAGBIO, MBI19_g44709_MAGBIO, MBI17_g35768_MAGBIO, MBI16_g07653_MAGBIO, MBI13_g34299_MAGBIO,
MBI05_g33209_MAGBIO, MBI15_g26747_MAGBIO, MBI04_g06277_MAGBIO, MBI18_g41292_MAGBIO, MBI19_g09851_MAGBIO, MBI06_g33527_MAGBIO, MBI03_g13824_MAGBIO, MBI04_g33887_MAGBIO, MBI14_g41635_MAGBIO, MBI05_g05301_MAGBIO, MBI19_g23210_MAGBIO, MBI10_g42237_MAGBIO, MBI15_g32282_MAGBIO, MBI14_g44938_MAGBIO, MBI05_g07502_MAGBIO, MBI19_g39962_MAGBIO, MBI04_g28754_MAGBIO, MBI04_g14256_MAGBIO, MBI12_g01754_MAGBIO, MBI09_g42042_MAGBIO, MBI13_g36915_MAGBIO, MBI04_g03345_MAGBIO, MBI06_g27515_MAGBIO, MBI19_g32877_MAGBIO, MBI02_g06001_MAGBIO,
MBI06_g41345_MAGBIO, MBI02_g05218_MAGBIO, MBI07_g20440_MAGBIO, MBI19_g23213_MAGBIO, MBI11_g36297_MAGBIO, MBI07_g38937_MAGBIO, MBI15_g19960_MAGBIO, MBI18_g14000_MAGBIO, MBI19_g28099_MAGBIO, MBI11_g23647_MAGBIO, MBI14_g45571_MAGBIO, MBI04_g23922_MAGBIO, MBI07_g07811_MAGBIO, MBI12_g17737_MAGBIO, MBI12_g47824_MAGBIO, MBI19_g04409_MAGBIO, MBI11_g35128_MAGBIO, MBI08_g34938_MAGBIO, MBI18_g28675_MAGBIO, MBI08_g41738_MAGBIO, MBI03_g10783_MAGBIO, MBI14_g46412_MAGBIO, MBI09_g06382_MAGBIO, MBI16_g07769_MAGBIO, MBI18_g29421_MAGBIO,
MBI04_g33880_MAGBIO, MBI14_g33672_MAGBIO, MBI14_g24287_MAGBIO, MBI16_g07739_MAGBIO, MBI17_g19092_MAGBIO, MBI13_g32884_MAGBIO, MBI10_g07288_MAGBIO, MBI18_g24221_MAGBIO, MBI18_g04362_MAGBIO, MBI07_g43318_MAGBIO, MBI14_g45920_MAGBIO, MBI11_g34371_MAGBIO, MBI04_g00947_MAGBIO, MBI16_g07772_MAGBIO, MBI19_g39779_MAGBIO, MBI05_g43550_MAGBIO, MBI06_g32151_MAGBIO, MBI11_g43078_MAGBIO, MBI04_g08407_MAGBIO, MBI14_g11687_MAGBIO, MBI07_g00449_MAGBIO, MBI16_g13159_MAGBIO, MBI10_g27998_MAGBIO, MBI15_g08510_MAGBIO, MBI12_g48106_MAGBIO,
MBI01_g12900_MAGBIO, MBI16_g07773_MAGBIO, MBI12_g43908_MAGBIO, MBI05_g31460_MAGBIO, MBI16_g13149_MAGBIO, MBI19_g10815_MAGBIO, MBI18_g28676_MAGBIO, MBI07_g07556_MAGBIO, MBI04_g41760_MAGBIO, MBI18_g06865_MAGBIO, MBI11_g23649_MAGBIO, MBI07_g17040_MAGBIO, MBI06_g03309_MAGBIO, MBI12_g10756_MAGBIO, MBI02_g23397_MAGBIO, MBI14_g11703_MAGBIO, MBI09_g15821_MAGBIO, MBI07_g24778_MAGBIO, MBI15_g40752_MAGBIO, MBI18_g06041_MAGBIO, MBI16_g10269_MAGBIO, MBI19_g24072_MAGBIO, MBI16_g23862_MAGBIO, MBI16_g23835_MAGBIO, MBI16_g28234_MAGBIO,
MBI05_g42965_MAGBIO, MBI19_g10180_MAGBIO, MBI12_g03912_MAGBIO, MBI12_g36508_MAGBIO, MBI06_g42715_MAGBIO, MBI01_g15047_MAGBIO, MBI05_g18070_MAGBIO, MBI14_g33802_MAGBIO, MBI06_g03318_MAGBIO, MBI06_g04294_MAGBIO, MBI16_g39104_MAGBIO, MBI01_g26131_MAGBIO, MBI18_g10584_MAGBIO, MBI15_g44394_MAGBIO, MBI06_g00007_MAGBIO, MBI02_g10702_MAGBIO, MBI10_g21920_MAGBIO, MBI06_g16624_MAGBIO, MBI07_g11738_MAGBIO, MBI12_g25035_MAGBIO, MBI10_g16784_MAGBIO, MBI19_g23214_MAGBIO, MBI04_g26282_MAGBIO, MBI02_g42090_MAGBIO, MBI02_g38471_MAGBIO,
MBI06_g00929_MAGBIO, MBI08_g38602_MAGBIO, MBI12_g01584_MAGBIO, MBI19_g01950_MAGBIO, MBI10_g06417_MAGBIO, MBI06_g46581_MAGBIO, MBI18_g46101_MAGBIO, MBI07_g11721_MAGBIO, MBI04_g02617_MAGBIO, MBI11_g24569_MAGBIO, MBI17_g31748_MAGBIO, MBI11_g22694_MAGBIO, MBI07_g03173_MAGBIO, MBI04_g37684_MAGBIO, MBI15_g38529_MAGBIO, MBI10_g07294_MAGBIO, MBI18_g25265_MAGBIO, MBI05_g23380_MAGBIO, MBI05_g28375_MAGBIO, MBI05_g08793_MAGBIO, MBI02_g20472_MAGBIO, MBI09_g13308_MAGBIO, MBI17_g24665_MAGBIO, MBI06_g22399_MAGBIO, MBI05_g10780_MAGBIO,
MBI09_g14326_MAGBIO, MBI10_g00747_MAGBIO, MBI19_g17422_MAGBIO, MBI13_g09218_MAGBIO, MBI18_g14469_MAGBIO, MBI06_g27506_MAGBIO, MBI17_g10318_MAGBIO, MBI10_g20269_MAGBIO, MBI17_g32403_MAGBIO, MBI14_g08079_MAGBIO, MBI04_g28366_MAGBIO, MBI07_g11060_MAGBIO, MBI13_g37423_MAGBIO, MBI05_g35634_MAGBIO, MBI06_g03308_MAGBIO, MBI14_g36184_MAGBIO, MBI05_g34737_MAGBIO, MBI18_g17943_MAGBIO, MBI05_g47467_MAGBIO, MBI19_g23212_MAGBIO, MBI03_g05986_MAGBIO, MBI18_g01958_MAGBIO, MBI11_g43687_MAGBIO, MBI09_g14327_MAGBIO, MBI02_g02176_MAGBIO,
MBI07_g26348_MAGBIO, MBI14_g20100_MAGBIO, MBI04_g09531_MAGBIO, MBI11_g31278_MAGBIO, MBI02_g21885_MAGBIO, MBI19_g09316_MAGBIO, MBI15_g07476_MAGBIO, MBI16_g18339_MAGBIO, MBI17_g43192_MAGBIO, MBI14_g36919_MAGBIO, MBI15_g18227_MAGBIO, MBI15_g31113_MAGBIO, MBI04_g33895_MAGBIO, MBI07_g41265_MAGBIO, MBI16_g11668_MAGBIO, MBI02_g25404_MAGBIO, MBI14_g11702_MAGBIO, MBI02_g44100_MAGBIO, MBI18_g20771_MAGBIO, MBI06_g44271_MAGBIO, MBI13_g29634_MAGBIO, MBI13_g04208_MAGBIO, MBI15_g43281_MAGBIO, MBI13_g30258_MAGBIO, MBI13_g36285_MAGBIO,
MBI15_g25760_MAGBIO, MBI14_g38784_MAGBIO, MBI14_g11701_MAGBIO, MBI06_g20718_MAGBIO, MBI18_g04555_MAGBIO, MBI10_g03803_MAGBIO, MBI09_g00987_MAGBIO, MBI11_g24782_MAGBIO, MBI02_g33234_MAGBIO, MBI19_g25015_MAGBIO, MBI13_g30262_MAGBIO, MBI13_g40653_MAGBIO, MBI18_g31614_MAGBIO, MBI14_g31253_MAGBIO, MBI05_g12106_MAGBIO, MBI05_g06544_MAGBIO, MBI07_g16925_MAGBIO, MBI17_g25602_MAGBIO, MBI17_g25603_MAGBIO, MBI18_g27142_MAGBIO, MBI10_g42797_MAGBIO, MBI11_g02060_MAGBIO, MBI01_g46397_MAGBIO, MBI17_g33789_MAGBIO, MBI04_g41911_MAGBIO,
MBI13_g31572_MAGBIO, MBI09_g17622_MAGBIO, MBI02_g01127_MAGBIO, MBI13_g00707_MAGBIO, MBI07_g11384_MAGBIO, MBI18_g24222_MAGBIO, MBI15_g26856_MAGBIO, MBI09_g15824_MAGBIO, MBI15_g23246_MAGBIO, MBI14_g36713_MAGBIO, MBI11_g22249_MAGBIO, MBI05_g33513_MAGBIO, MBI04_g44458_MAGBIO, MBI16_g15415_MAGBIO, MBI18_g33391_MAGBIO, MBI13_g30261_MAGBIO, MBI02_g41008_MAGBIO, MBI14_g31379_MAGBIO, MBI05_g38497_MAGBIO, MBI07_g23222_MAGBIO, MBI03_g36293_MAGBIO, MBI19_g23211_MAGBIO, MBI12_g40531_MAGBIO, MBI17_g39721_MAGBIO, MBI10_g18941_MAGBIO,
MBI01_g12910_MAGBIO, MBI05_g07866_MAGBIO, MBI06_g33547_MAGBIO, MBI05_g35457_MAGBIO, MBI15_g13978_MAGBIO, MBI04_g36030_MAGBIO, MBI11_g32503_MAGBIO, MBI07_g19428_MAGBIO, MBI16_g16459_MAGBIO, MBI19_g03280_MAGBIO, MBI04_g22059_MAGBIO, MBI07_g35974_MAGBIO, MBI04_g34106_MAGBIO, MBI05_g36569_MAGBIO, MBI16_g27834_MAGBIO, MBI15_g46819_MAGBIO, MBI18_g37560_MAGBIO, MBI06_g32171_MAGBIO, MBI14_g02288_MAGBIO, MBI06_g36041_MAGBIO, MBI14_g25100_MAGBIO, MBI19_g06975_MAGBIO, MBI17_g01811_MAGBIO, MBI17_g24662_MAGBIO, MBI17_g34454_MAGBIO,
MBI17_g41518_MAGBIO, MBI19_g30017_MAGBIO, MBI06_g18694_MAGBIO, MBI17_g07972_MAGBIO, MBI06_g17061_MAGBIO, MBI02_g19397_MAGBIO, MBI16_g31703_MAGBIO, MBI07_g16924_MAGBIO, MBI14_g22986_MAGBIO, MBI04_g29825_MAGBIO, MBI06_g25717_MAGBIO, MBI04_g35345_MAGBIO, MBI13_g00888_MAGBIO, MBI16_g05830_MAGBIO, MBI01_g45196_MAGBIO, MBI15_g34418_MAGBIO, MBI16_g22910_MAGBIO, MBI17_g33586_MAGBIO, MBI15_g36680_MAGBIO, MBI07_g06328_MAGBIO, MBI05_g23376_MAGBIO, MBI19_g34709_MAGBIO, MBI14_g08223_MAGBIO, MBI19_g08387_MAGBIO, MBI18_g36191_MAGBIO,
MBI05_g00716_MAGBIO, MBI19_g17996_MAGBIO, MBI09_g24445_MAGBIO, MBI13_g10047_MAGBIO, MBI19_g23691_MAGBIO, MBI16_g32955_MAGBIO, MBI06_g02234_MAGBIO, MBI05_g30237_MAGBIO, MBI16_g14292_MAGBIO, MBI13_g04790_MAGBIO, MBI14_g28308_MAGBIO, MBI07_g06443_MAGBIO, MBI17_g12080_MAGBIO, MBI02_g37829_MAGBIO, MBI16_g23778_MAGBIO, MBI15_g19743_MAGBIO, MBI04_g35053_MAGBIO, MBI16_g26726_MAGBIO, MBI18_g04365_MAGBIO, MBI17_g01631_MAGBIO, MBI16_g07737_MAGBIO, MBI04_g34751_MAGBIO, MBI09_g26549_MAGBIO, MBI04_g28569_MAGBIO, MBI13_g30856_MAGBIO,
MBI04_g33643_MAGBIO, MBI14_g31686_MAGBIO, MBI14_g40985_MAGBIO, MBI14_g22130_MAGBIO, MBI19_g23989_MAGBIO, MBI12_g28747_MAGBIO, MBI14_g25099_MAGBIO, MBI11_g22691_MAGBIO, MBI16_g44341_MAGBIO, MBI14_g39106_MAGBIO, MBI18_g43336_MAGBIO, MBI06_g32174_MAGBIO, MBI16_g10971_MAGBIO, MBI09_g25153_MAGBIO, MBI16_g32008_MAGBIO, MBI12_g29753_MAGBIO, MBI07_g34624_MAGBIO, MBI06_g39481_MAGBIO, MBI18_g19626_MAGBIO, MBI05_g06549_MAGBIO, MBI13_g01616_MAGBIO, MBI19_g21652_MAGBIO, MBI11_g00278_MAGBIO, MBI06_g10868_MAGBIO, MBI04_g06225_MAGBIO,
MBI13_g30271_MAGBIO, MBI05_g30572_MAGBIO, MBI08_g25564_MAGBIO, MBI14_g00953_MAGBIO, MBI06_g42714_MAGBIO, MBI15_g00083_MAGBIO, MBI16_g21186_MAGBIO, MBI06_g43853_MAGBIO, MBI05_g45847_MAGBIO, MBI10_g30414_MAGBIO, MBI10_g06733_MAGBIO, MBI11_g31350_MAGBIO, MBI11_g11955_MAGBIO, MBI13_g01679_MAGBIO, MBI14_g12775_MAGBIO, MBI05_g40581_MAGBIO, MBI13_g01651_MAGBIO, MBI18_g28448_MAGBIO, MBI07_g18520_MAGBIO, MBI14_g10260_MAGBIO, MBI04_g29832_MAGBIO, MBI17_g27203_MAGBIO, MBI06_g27445_MAGBIO, MBI19_g07231_MAGBIO, MBI10_g36393_MAGBIO,
MBI10_g16795_MAGBIO, MBI12_g10757_MAGBIO, MBI14_g11696_MAGBIO, MBI05_g10663_MAGBIO, MBI02_g39347_MAGBIO, MBI15_g03640_MAGBIO, MBI04_g20866_MAGBIO, MBI17_g11103_MAGBIO, MBI16_g07660_MAGBIO, MBI08_g29075_MAGBIO, MBI04_g33644_MAGBIO, MBI15_g10641_MAGBIO, MBI08_g32103_MAGBIO, MBI16_g13168_MAGBIO, MBI16_g15531_MAGBIO, MBI01_g23228_MAGBIO, MBI16_g31792_MAGBIO, MBI08_g34935_MAGBIO, MBI16_g07279_MAGBIO, MBI17_g17897_MAGBIO, MBI18_g31666_MAGBIO, MBI04_g00299_MAGBIO, MBI15_g00871_MAGBIO, MBI19_g03949_MAGBIO, MBI15_g34419_MAGBIO,
MBI05_g29685_MAGBIO, MBI15_g38006_MAGBIO, MBI14_g04428_MAGBIO, MBI05_g37051_MAGBIO, MBI18_g36189_MAGBIO, MBI05_g36783_MAGBIO, MBI13_g31557_MAGBIO, MBI17_g23163_MAGBIO, MBI07_g30184_MAGBIO, MBI14_g15956_MAGBIO, MBI02_g01130_MAGBIO, MBI12_g01744_MAGBIO, MBI16_g27584_MAGBIO, MBI05_g02657_MAGBIO, MBI07_g09565_MAGBIO, MBI18_g01106_MAGBIO, MBI19_g23016_MAGBIO, MBI05_g12023_MAGBIO, MBI09_g11543_MAGBIO, MBI05_g33299_MAGBIO, MBI04_g22952_MAGBIO, MBI02_g37507_MAGBIO, MBI14_g26990_MAGBIO, MBI11_g28739_MAGBIO, MBI02_g25366_MAGBIO,
MBI19_g23694_MAGBIO, MBI18_g24157_MAGBIO, MBI07_g39639_MAGBIO, MBI16_g20733_MAGBIO, MBI17_g08348_MAGBIO, MBI13_g01742_MAGBIO

Autophagy (55):
MBI01_g34153_MAGBIO, MBI01_g41444_MAGBIO, MBI02_g01118_MAGBIO, MBI02_g17325_MAGBIO, MBI02_g18407_MAGBIO, MBI02_g21888_MAGBIO, MBI02_g34271_MAGBIO, MBI02_g34272_MAGBIO, MBI03_g37948_MAGBIO, MBI04_g00304_MAGBIO, MBI04_g03672_MAGBIO, MBI04_g07087_MAGBIO, MBI04_g19000_MAGBIO, MBI04_g41912_MAGBIO, MBI06_g08459_MAGBIO, MBI06_g25394_MAGBIO, MBI06_g25989_MAGBIO, MBI06_g25992_MAGBIO, MBI06_g30602_MAGBIO, MBI06_g41841_MAGBIO, MBI07_g21399_MAGBIO, MBI10_g14637_MAGBIO, MBI10_g35388_MAGBIO, MBI11_g39905_MAGBIO, MBI11_g40184_MAGBIO,
MBI12_g20130_MAGBIO, MBI12_g29747_MAGBIO, MBI14_g08698_MAGBIO, MBI14_g09004_MAGBIO, MBI14_g24033_MAGBIO, MBI14_g31376_MAGBIO, MBI15_g07764_MAGBIO, MBI15_g08971_MAGBIO, MBI15_g26078_MAGBIO, MBI15_g31029_MAGBIO, MBI16_g19902_MAGBIO, MBI16_g27084_MAGBIO, MBI17_g07970_MAGBIO, MBI17_g11162_MAGBIO, MBI17_g35262_MAGBIO, MBI17_g42624_MAGBIO, MBI17_g42919_MAGBIO, MBI18_g02843_MAGBIO, MBI18_g06099_MAGBIO, MBI18_g07589_MAGBIO, MBI18_g09621_MAGBIO, MBI18_g15332_MAGBIO, MBI18_g17021_MAGBIO, MBI18_g24130_MAGBIO, MBI18_g28250_MAGBIO,
MBI19_g13520_MAGBIO, MBI19_g24366_MAGBIO, MBI19_g24734_MAGBIO, MBI19_g29861_MAGBIO, MBI19_g44803_MAGBIO

Proteolysis (321):
MBI01_g02747_MAGBIO, MBI01_g04061_MAGBIO, MBI01_g09958_MAGBIO, MBI01_g09960_MAGBIO, MBI01_g10305_MAGBIO, MBI01_g12679_MAGBIO, MBI01_g12680_MAGBIO, MBI01_g16585_MAGBIO, MBI01_g16586_MAGBIO, MBI01_g19097_MAGBIO, MBI01_g20326_MAGBIO, MBI01_g21435_MAGBIO, MBI01_g21438_MAGBIO, MBI01_g21721_MAGBIO, MBI01_g25638_MAGBIO, MBI01_g26922_MAGBIO, MBI01_g28040_MAGBIO, MBI01_g28042_MAGBIO, MBI01_g28043_MAGBIO, MBI01_g32423_MAGBIO, MBI01_g34168_MAGBIO, MBI02_g04227_MAGBIO, MBI02_g17337_MAGBIO, MBI02_g19250_MAGBIO, MBI02_g19359_MAGBIO,
MBI02_g19360_MAGBIO, MBI02_g19399_MAGBIO, MBI02_g21483_MAGBIO, MBI02_g21484_MAGBIO, MBI02_g23135_MAGBIO, MBI02_g23556_MAGBIO, MBI02_g24293_MAGBIO, MBI02_g25143_MAGBIO, MBI02_g27118_MAGBIO, MBI02_g32614_MAGBIO, MBI02_g33229_MAGBIO, MBI02_g35619_MAGBIO, MBI02_g35620_MAGBIO, MBI02_g35622_MAGBIO, MBI02_g43974_MAGBIO, MBI02_g45020_MAGBIO, MBI02_g46874_MAGBIO, MBI03_g06719_MAGBIO, MBI03_g11311_MAGBIO, MBI03_g13451_MAGBIO, MBI03_g13455_MAGBIO, MBI03_g13456_MAGBIO, MBI03_g13457_MAGBIO, MBI03_g13816_MAGBIO, MBI03_g28848_MAGBIO,
MBI03_g28950_MAGBIO, MBI03_g33023_MAGBIO, MBI03_g33033_MAGBIO, MBI03_g34266_MAGBIO, MBI03_g45112_MAGBIO, MBI03_g46804_MAGBIO, MBI03_g48045_MAGBIO, MBI04_g00311_MAGBIO, MBI04_g03355_MAGBIO, MBI04_g03359_MAGBIO, MBI04_g06210_MAGBIO, MBI04_g06211_MAGBIO, MBI04_g07214_MAGBIO, MBI04_g08012_MAGBIO, MBI04_g09490_MAGBIO, MBI04_g09514_MAGBIO, MBI04_g11447_MAGBIO, MBI04_g13851_MAGBIO, MBI04_g20300_MAGBIO, MBI04_g22607_MAGBIO, MBI04_g22609_MAGBIO, MBI04_g26959_MAGBIO, MBI04_g27278_MAGBIO, MBI04_g31158_MAGBIO, MBI04_g31203_MAGBIO,
MBI04_g32238_MAGBIO, MBI04_g32315_MAGBIO, MBI04_g35280_MAGBIO, MBI04_g35669_MAGBIO, MBI04_g39573_MAGBIO, MBI04_g39576_MAGBIO, MBI04_g42480_MAGBIO, MBI05_g03462_MAGBIO, MBI05_g10859_MAGBIO, MBI05_g18074_MAGBIO, MBI05_g21323_MAGBIO, MBI05_g21324_MAGBIO, MBI05_g21327_MAGBIO, MBI05_g21329_MAGBIO, MBI05_g22327_MAGBIO, MBI05_g24466_MAGBIO, MBI05_g25546_MAGBIO, MBI05_g28373_MAGBIO, MBI05_g29539_MAGBIO, MBI05_g29686_MAGBIO, MBI05_g33749_MAGBIO, MBI05_g36576_MAGBIO, MBI05_g37660_MAGBIO, MBI05_g37763_MAGBIO, MBI05_g47467_MAGBIO,
MBI06_g01073_MAGBIO, MBI06_g04546_MAGBIO, MBI06_g04547_MAGBIO, MBI06_g04548_MAGBIO, MBI06_g05044_MAGBIO, MBI06_g08187_MAGBIO, MBI06_g09195_MAGBIO, MBI06_g14252_MAGBIO, MBI06_g19063_MAGBIO, MBI06_g20293_MAGBIO, MBI06_g25718_MAGBIO, MBI06_g27485_MAGBIO, MBI06_g27486_MAGBIO, MBI06_g32504_MAGBIO, MBI06_g43008_MAGBIO, MBI06_g43010_MAGBIO, MBI06_g43031_MAGBIO, MBI06_g44332_MAGBIO, MBI06_g44797_MAGBIO, MBI07_g00618_MAGBIO, MBI07_g02895_MAGBIO, MBI07_g06433_MAGBIO, MBI07_g07341_MAGBIO, MBI07_g07342_MAGBIO, MBI07_g08909_MAGBIO,
MBI07_g09564_MAGBIO, MBI07_g11067_MAGBIO, MBI07_g12177_MAGBIO, MBI07_g21396_MAGBIO, MBI07_g21397_MAGBIO, MBI07_g21401_MAGBIO, MBI07_g21402_MAGBIO, MBI07_g21403_MAGBIO, MBI07_g21404_MAGBIO, MBI07_g21405_MAGBIO, MBI07_g25503_MAGBIO, MBI07_g26366_MAGBIO, MBI07_g30166_MAGBIO, MBI07_g30867_MAGBIO, MBI07_g40679_MAGBIO, MBI07_g41454_MAGBIO, MBI07_g44407_MAGBIO, MBI08_g41521_MAGBIO, MBI09_g05205_MAGBIO, MBI09_g13759_MAGBIO, MBI09_g14150_MAGBIO, MBI09_g14907_MAGBIO, MBI09_g36360_MAGBIO, MBI09_g40550_MAGBIO, MBI10_g02224_MAGBIO,
MBI10_g02383_MAGBIO, MBI10_g02385_MAGBIO, MBI10_g02386_MAGBIO, MBI10_g05865_MAGBIO, MBI10_g16328_MAGBIO, MBI10_g16719_MAGBIO, MBI10_g16815_MAGBIO, MBI10_g18940_MAGBIO, MBI10_g26753_MAGBIO, MBI10_g35589_MAGBIO, MBI11_g00136_MAGBIO, MBI11_g04752_MAGBIO, MBI11_g07395_MAGBIO, MBI11_g07459_MAGBIO, MBI11_g11870_MAGBIO, MBI11_g11871_MAGBIO, MBI11_g16648_MAGBIO, MBI11_g17720_MAGBIO, MBI11_g29578_MAGBIO, MBI11_g31292_MAGBIO, MBI12_g03928_MAGBIO, MBI12_g15163_MAGBIO, MBI12_g21981_MAGBIO, MBI12_g22443_MAGBIO, MBI12_g24112_MAGBIO,
MBI12_g24113_MAGBIO, MBI12_g29936_MAGBIO, MBI12_g29938_MAGBIO, MBI12_g33240_MAGBIO, MBI12_g36690_MAGBIO, MBI12_g37712_MAGBIO, MBI12_g38817_MAGBIO, MBI12_g43773_MAGBIO, MBI13_g00895_MAGBIO, MBI13_g01851_MAGBIO, MBI13_g09215_MAGBIO, MBI13_g12060_MAGBIO, MBI13_g26302_MAGBIO, MBI13_g45495_MAGBIO, MBI14_g02872_MAGBIO, MBI14_g05274_MAGBIO, MBI14_g08691_MAGBIO, MBI14_g09101_MAGBIO, MBI14_g09675_MAGBIO, MBI14_g09783_MAGBIO, MBI14_g10254_MAGBIO, MBI14_g10640_MAGBIO, MBI14_g11783_MAGBIO, MBI14_g11784_MAGBIO, MBI14_g11785_MAGBIO,
MBI14_g11786_MAGBIO, MBI14_g12126_MAGBIO, MBI14_g16423_MAGBIO, MBI14_g21000_MAGBIO, MBI15_g00873_MAGBIO, MBI15_g00961_MAGBIO, MBI15_g08397_MAGBIO, MBI15_g08406_MAGBIO, MBI15_g16941_MAGBIO, MBI15_g17184_MAGBIO, MBI15_g19325_MAGBIO, MBI15_g26747_MAGBIO, MBI15_g29425_MAGBIO, MBI15_g36000_MAGBIO, MBI15_g42925_MAGBIO, MBI15_g44557_MAGBIO, MBI16_g05019_MAGBIO, MBI16_g06774_MAGBIO, MBI16_g06793_MAGBIO, MBI16_g07273_MAGBIO, MBI16_g09837_MAGBIO, MBI16_g10449_MAGBIO, MBI16_g10851_MAGBIO, MBI16_g13147_MAGBIO, MBI16_g13218_MAGBIO,
MBI16_g13256_MAGBIO, MBI16_g14303_MAGBIO, MBI16_g14966_MAGBIO, MBI16_g15338_MAGBIO, MBI16_g16171_MAGBIO, MBI16_g18347_MAGBIO, MBI16_g19919_MAGBIO, MBI16_g19920_MAGBIO, MBI16_g19922_MAGBIO, MBI16_g19923_MAGBIO, MBI16_g19925_MAGBIO, MBI16_g20163_MAGBIO, MBI16_g20170_MAGBIO, MBI16_g22910_MAGBIO, MBI16_g23418_MAGBIO, MBI16_g24702_MAGBIO, MBI16_g25573_MAGBIO, MBI16_g27078_MAGBIO, MBI16_g27896_MAGBIO, MBI16_g28229_MAGBIO, MBI16_g30312_MAGBIO, MBI16_g32950_MAGBIO, MBI16_g33083_MAGBIO, MBI16_g36493_MAGBIO, MBI16_g37634_MAGBIO,
MBI16_g37650_MAGBIO, MBI16_g37745_MAGBIO, MBI16_g37989_MAGBIO, MBI16_g38288_MAGBIO, MBI16_g43108_MAGBIO, MBI16_g45186_MAGBIO, MBI17_g01765_MAGBIO, MBI17_g04592_MAGBIO, MBI17_g09878_MAGBIO, MBI17_g09879_MAGBIO, MBI17_g10567_MAGBIO, MBI17_g13118_MAGBIO, MBI17_g13120_MAGBIO, MBI17_g17146_MAGBIO, MBI17_g17186_MAGBIO, MBI17_g18124_MAGBIO, MBI17_g18125_MAGBIO, MBI17_g18126_MAGBIO, MBI17_g18127_MAGBIO, MBI17_g18128_MAGBIO, MBI17_g18129_MAGBIO, MBI17_g18130_MAGBIO, MBI17_g19651_MAGBIO, MBI17_g28162_MAGBIO, MBI17_g29198_MAGBIO,
MBI17_g29200_MAGBIO, MBI17_g29948_MAGBIO, MBI17_g32882_MAGBIO, MBI17_g34186_MAGBIO, MBI17_g35413_MAGBIO, MBI17_g35414_MAGBIO, MBI17_g35415_MAGBIO, MBI17_g39801_MAGBIO, MBI17_g39803_MAGBIO, MBI17_g41792_MAGBIO, MBI17_g42619_MAGBIO, MBI17_g46387_MAGBIO, MBI18_g02832_MAGBIO, MBI18_g03863_MAGBIO, MBI18_g09663_MAGBIO, MBI18_g13209_MAGBIO, MBI18_g14309_MAGBIO, MBI18_g17316_MAGBIO, MBI18_g21803_MAGBIO, MBI18_g21820_MAGBIO, MBI18_g25519_MAGBIO, MBI18_g25675_MAGBIO, MBI18_g26907_MAGBIO, MBI18_g26908_MAGBIO, MBI18_g31614_MAGBIO,
MBI18_g32029_MAGBIO, MBI18_g38881_MAGBIO, MBI18_g40566_MAGBIO, MBI18_g41137_MAGBIO, MBI18_g42637_MAGBIO, MBI18_g42729_MAGBIO, MBI19_g00637_MAGBIO, MBI19_g03283_MAGBIO, MBI19_g07115_MAGBIO, MBI19_g09831_MAGBIO, MBI19_g10112_MAGBIO, MBI19_g13634_MAGBIO, MBI19_g13636_MAGBIO, MBI19_g14009_MAGBIO, MBI19_g14619_MAGBIO, MBI19_g21095_MAGBIO, MBI19_g21651_MAGBIO, MBI19_g32701_MAGBIO, MBI19_g37072_MAGBIO, MBI19_g39142_MAGBIO, MBI19_g41044_MAGBIO

Repair (1):
MBI10_g33730_MAGBIO

MapMan bin: Protein homeostasis
Identifier: 19
Child terms with annotated genes: Protein homeostasis > protein quality control (115); Protein homeostasis > ubiquitin-proteasome system (531); Protein homeostasis > autophagy (55); Protein homeostasis > proteolysis (321); Protein homeostasis > protein repair (1)
